# Protein homeostasis > protein quality control > ER Quality Control (ERQC) machinery > BiP chaperone system > nucleotide exchange factor (Sil1)

Organism: Eucalyptus grandis
Source: MapMan bin assignment (PLAZA 5.0)

Genes assigned to this bin (1):
- Eucgr.B03575

Identifier: 19.1.1.2.6
Parent bin: Protein homeostasis > protein quality control > ER Quality Control (ERQC) machinery > BiP chaperone system
